MapMan bin: Secondary metabolism > phenolics > p-coumaroyl-CoA biosynthesis > phenylalanine ammonia lyase activity > substrate adaptor of regulatory SCF ubiquitin ligase (KFB-PAL)
Species: Aquilegia oxysepala
Database: MapMan bin assignment (PLAZA 5.0)
Identifier: 9.2.1.1.2
Parent bin: Secondary metabolism > phenolics > p-coumaroyl-CoA biosynthesis > phenylalanine ammonia lyase activity

Genes assigned to this bin (2):
- Aqoxy1G00432
- Aqoxy7G01833
